A KEGG organism pathway
Organism: Pyrenophora teres (Eukaryotes > Fungi > Ascomycetes > Dothideomycetes)
Genes are placed on KEGG's reference pathway by orthology. The organism may not use every step.

[Interactions and regulation (reference wiring, genes placed by orthology)]
* PTT_13099 [PAK1] activates PTT_09197 [CDC42] and PTT_09931 [RAC1].
* PTT_17639 [ARF6] activates PTT_09931 [RAC1].
* PTT_12821 [WASL] indirectly activates PTT_08548 [ARPC5] group (PTT_08548 [ARPC5], PTT_11977 [ARPC4], PTT_10879 [ARPC3], PTT_19634 [ARPC1A_B], PTT_07681 [ACTR3], PTT_09447 [ACTR2], PTT_01207 [ARPC2]).
* PTT_19155 [PRKCA] indirectly activates PTT_10964 [P38] and PTT_14847 [ERK].

[Genes]
* PTT_19155: hypothetical protein [K02677; EC 2.7.11.13]
* PTT_18800: hypothetical protein [K03083; EC 2.7.11.26]
* PTT_14847: hypothetical protein [K04371; EC 2.7.11.24]
* PTT_09931: hypothetical protein [K04392]
* PTT_09197: hypothetical protein [K04393]
* PTT_13099: hypothetical protein [K04409; EC 2.7.11.1]
* PTT_10964: hypothetical protein [K04441; EC 2.7.11.24]
* PTT_07875: hypothetical protein [K04513]
* PTT_08548: hypothetical protein [K05754]
* PTT_11977: hypothetical protein [K05755]
* PTT_10879: hypothetical protein [K05756]
* PTT_19634: hypothetical protein [K05757]
* PTT_01207: hypothetical protein [K05758]
* PTT_09636: hypothetical protein [K06276; EC 2.7.11.1]
* PTT_17278: hypothetical protein [K07374]
* PTT_17996: hypothetical protein [K07374]
* PTT_09351: hypothetical protein [K07375]
* PTT_20340: hypothetical protein [K07836]
* PTT_17639: hypothetical protein [K07941]
* PTT_08462: hypothetical protein [K10352]
* PTT_17826: dynein light chain LC8-type [K10418]
* PTT_09447: hypothetical protein [K17260]
* PTT_07681: hypothetical protein [K18584]
* PTT_12821: hypothetical protein [K23612]

This pathway is IgSF CAM signaling - Pyrenophora teres.
KEGG pathway pte04517
